Organism: Actinomadura syzygii. Proteins placed by automatic annotation (unreviewed entries).

Member: aconitate hydratase (EC 4.2.1.3). Genes: acnA (FXF65_24640, A0A5D0U2Y5)
  citrate = D-threo-isocitrate [RHEA:10336]
Member: 3-isopropylmalate dehydratase (EC 4.2.1.33). Genes: leuC (FXF65_27510, A0A5D0U2G9)
  (2R,3S)-3-isopropylmalate = (2S)-2-isopropylmalate [RHEA:32287]

Pathway: propanoate degradation (organic acid metabolism) in Actinomadura syzygii.
